Amino sugar and nucleotide sugar metabolism - Nguyenibacter sp. L1
KEGG pathway ngu00520
Organism: Nguyenibacter sp. L1 (Prokaryotes > Bacteria > Alphaproteobacteria > Nguyenibacter)
The steps and any description are KEGG's general ones. This genome's genes are matched to them by orthology.
Class: Metabolism > Glycan biosynthesis and metabolism

UDP-MurNAc biosynthesis, Fru-6P => UDP-MurNAc (module M00995, complete in this genome)
(1) D-Fructose 6-phosphate => D-Glucosamine 6-phosphate. L-Glutamine + D-Fructose 6-phosphate <=> L-Glutamate + D-Glucosamine 6-phosphate (R00768, EC 2.6.1.16). Catalysed by glutamine---fructose-6-phosphate transaminase (isomerizing): glmS (QN315_00040), QN315_12875.
(2) D-Glucosamine 6-phosphate <=> alpha-D-Glucosamine 1-phosphate. alpha-D-Glucosamine 1-phosphate <=> D-Glucosamine 6-phosphate (R02060, EC 5.4.2.10). Catalysed by phosphoglucosamine mutase: glmM (QN315_15565).
(3) alpha-D-Glucosamine 1-phosphate => N-Acetyl-alpha-D-glucosamine 1-phosphate. Acetyl-CoA + alpha-D-Glucosamine 1-phosphate <=> CoA + N-Acetyl-alpha-D-glucosamine 1-phosphate (R05332, EC 2.3.1.157). Catalysed by bifunctional UDP-N-acetylglucosamine pyrophosphorylase / glucosamine-1-phosphate N-acetyltransferase: glmU (QN315_00035).
(4) N-Acetyl-alpha-D-glucosamine 1-phosphate => UDP-N-acetyl-alpha-D-glucosamine. UTP + N-Acetyl-alpha-D-glucosamine 1-phosphate <=> Diphosphate + UDP-N-acetyl-alpha-D-glucosamine (R00416, EC 2.7.7.23). Catalysed by bifunctional UDP-N-acetylglucosamine pyrophosphorylase / glucosamine-1-phosphate N-acetyltransferase: glmU.
(5) UDP-N-acetyl-alpha-D-glucosamine => UDP-N-acetyl-3-(1-carboxyvinyl)-D-glucosamine. Phosphoenolpyruvate + UDP-N-acetyl-alpha-D-glucosamine <=> UDP-N-acetyl-3-(1-carboxyvinyl)-D-glucosamine + Orthophosphate (R00660, EC 2.5.1.7). Catalysed by UDP-N-acetylglucosamine 1-carboxyvinyltransferase: murA (QN315_10050).
(6) UDP-N-acetyl-3-(1-carboxyvinyl)-D-glucosamine => UDP-N-acetylmuramate. UDP-N-acetylmuramate + NAD+ <=> UDP-N-acetyl-3-(1-carboxyvinyl)-D-glucosamine + NADH + H+ (R03191, EC 1.3.1.98). Catalysed by UDP-N-acetylmuramate dehydrogenase: murB (QN315_17525). Alternatively: UDP-N-acetylmuramate + NADP+ <=> UDP-N-acetyl-3-(1-carboxyvinyl)-D-glucosamine + NADPH + H+ (R03192, EC 1.3.1.98). Catalysed by UDP-N-acetylmuramate dehydrogenase: murB.

GDP-Man biosynthesis, Fru-6P => GDP-Man (module M01000, complete in this genome)
(1) D-Fructose 6-phosphate <=> D-Mannose 6-phosphate. D-Mannose 6-phosphate <=> D-Fructose 6-phosphate (R00772, EC 5.3.1.8). Catalysed by mannose-1-phosphate guanylyltransferase / mannose-6-phosphate isomerase: QN315_15795.
(2) D-Mannose 6-phosphate <=> D-Mannose 1-phosphate (R01818, EC 5.4.2.8). Catalysed by phosphomannomutase: QN315_00910, QN315_03100.
(3) D-Mannose 1-phosphate <=> GDP-mannose. GTP + D-Mannose 1-phosphate <=> Diphosphate + GDP-mannose (R00885, EC 2.7.7.13). Catalysed by mannose-1-phosphate guanylyltransferase / mannose-6-phosphate isomerase: QN315_15795.

UDP-GlcA/GalA biosynthesis, UDP-Glc => UDP-GlcA => UDP-GalA (module M00999, complete in this genome)
(1) UDP-glucose => UDP-glucuronate. UDP-glucose + H2O + 2 NAD+ <=> UDP-glucuronate + 2 NADH + 2 H+ (R00286, EC 1.1.1.22). Catalysed by UDPglucose 6-dehydrogenase: QN315_03700, QN315_11610.
(2) UDP-glucuronate <=> UDP-D-galacturonate (R01385, EC 5.1.3.6). Catalysed by UDP-glucuronate 4-epimerase: QN315_03595.

UDP-Glc biosynthesis, Glc => UDP-Glc (module M00549, partly present)
(1) alpha-D-Glucose => alpha-D-Glucose 6-phosphate. ATP + alpha-D-Glucose <=> ADP + alpha-D-Glucose 6-phosphate (R01786, EC 2.7.1.2). Catalysed by glucokinase: glk (QN315_19470).
(2) alpha-D-Glucose 6-phosphate <=> D-Glucose 1-phosphate. Reaction R00959. No gene is listed for this step.
(3) D-Glucose 1-phosphate <=> UDP-glucose. UTP + D-Glucose 1-phosphate <=> Diphosphate + UDP-glucose (R00289, EC 2.7.7.9). Catalysed by UTP--glucose-1-phosphate uridylyltransferase: galU (QN315_00915).

UDP-MurNAc biosynthesis, anhMurNAc => UDP-MurNAc (module M00996, partly present)
(1) 1,6-Anhydro-N-acetyl-beta-muramate => N-Acetylmuramic acid 6-phosphate. ATP + 1,6-Anhydro-N-acetyl-beta-muramate + H2O <=> ADP + N-Acetylmuramic acid 6-phosphate (R12755, EC 2.7.1.170). Catalysed by anhydro-N-acetylmuramic acid kinase: QN315_02480.
(2) N-Acetylmuramic acid 6-phosphate => N-Acetylmuramate. Reaction R11785. No gene is listed for this step.
(3) N-Acetylmuramate => N-Acetylmuramic acid alpha-1-phosphate. Reaction R11024. No gene is listed for this step.
(4) N-Acetylmuramic acid alpha-1-phosphate => UDP-N-acetylmuramate. N-Acetylmuramic acid alpha-1-phosphate + UTP <=> UDP-N-acetylmuramate + Diphosphate (R11025, EC 2.7.7.99). Catalysed by N-acetyl-alpha-D-muramate 1-phosphate uridylyltransferase: QN315_15205.

Further reactions
* UDP-glucose <=> UDP-alpha-D-galactose (R00291, EC 5.1.3.2). Catalysed by UDP-glucose 4-epimerase: galE (QN315_15790).
* D-Glucosamine 6-phosphate => D-Fructose 6-phosphate. D-Glucosamine 6-phosphate + H2O <=> D-Fructose 6-phosphate + Ammonia (R00765, EC 3.5.99.6). Catalysed by glucosamine-6-phosphate deaminase: nagB (QN315_03925).
* N-Acetyl-D-glucosamine 6-phosphate => D-Glucosamine 6-phosphate. N-Acetyl-D-glucosamine 6-phosphate + H2O <=> D-Glucosamine 6-phosphate + Acetate (R02059, EC 3.5.1.25). Catalysed by N-acetylglucosamine-6-phosphate deacetylase: nagA (QN315_12865).
* D-Glucosamine => D-Glucosamine 6-phosphate. ATP + D-Glucosamine <=> ADP + D-Glucosamine 6-phosphate (R01961, EC 2.7.1.8). Catalysed by glucosamine kinase: QN315_17265.
* Chitobiose => N-Acetyl-D-glucosamine. Chitobiose + H2O <=> 2 N-Acetyl-D-glucosamine (R00022, EC 3.2.1.52). Catalysed by hexosaminidase: QN315_12150, QN315_12860.
* N-Acetylmuramic acid 6-phosphate <=> N-Acetyl-D-glucosamine 6-phosphate. (R)-Lactate + N-Acetyl-D-glucosamine 6-phosphate <=> N-Acetylmuramic acid 6-phosphate + H2O (R08555, EC 4.2.1.126). Catalysed by N-acetylmuramic acid 6-phosphate etherase: QN315_08425.
* alpha-D-Glucose 6-phosphate <=> beta-D-Fructose 6-phosphate (R02740, EC 5.3.1.9). Catalysed by transaldolase / glucose-6-phosphate isomerase: QN315_08525.
* alpha-D-Glucose 6-phosphate <=> D-Fructose 6-phosphate (R13199, EC 5.3.1.9). Catalysed by transaldolase / glucose-6-phosphate isomerase: QN315_08525.
* D-Glucose 1-phosphate => dTDP-glucose. dTTP + D-Glucose 1-phosphate <=> Diphosphate + dTDP-glucose (R02328, EC 2.7.7.24). Catalysed by glucose-1-phosphate thymidylyltransferase: rfbA (QN315_07390).
* D-Mannose => D-Mannose 6-phosphate. Protein N(pi)-phospho-L-histidine + D-Mannose <=> Protein histidine + D-Mannose 6-phosphate (R02630, EC 2.7.1.191). Catalysed by mannose PTS system EIIA component: QN315_11310.
* D-Fructose => D-Fructose 6-phosphate. ATP + D-Fructose <=> ADP + D-Fructose 6-phosphate (R00760, EC 2.7.1.4). Catalysed by fructokinase: QN315_00450.

Compounds on the reference map, across all species
UDP-glucose; D-Glucose; UDP-N-acetyl-alpha-D-glucosamine; UDP-alpha-D-galactose; D-Fructose 6-phosphate; D-Fructose; GDP-mannose; D-Glucose 1-phosphate; N-Acetyl-D-glucosamine; D-Mannose; UDP-glucuronate; D-Xylose; UDP-D-xylose; D-Glucuronate; UDP-N-acetyl-D-galactosamine; D-Arabinose; L-Arabinose; alpha-D-Glucose; D-Mannose 6-phosphate; GDP-L-fucose; D-Glucosamine; D-Galacturonate; D-Glucosamine 6-phosphate; N-Acetyl-D-glucosamine 6-phosphate; GDP-glucose; alpha-D-Galactose 1-phosphate; Chitin; ADP-glucose; CDP-glucose; UDP-D-galacturonate; D-Mannose 1-phosphate; N-Acetyl-D-mannosamine; alpha-D-Glucose 6-phosphate; Pectin; Chitosan; dTDP-glucose; UDP-L-arabinose; GDP-D-mannuronate; alpha-D-Galactose; L-Fucose; UDP-N-acetylmuramate; N-Acetyl-D-galactosamine; UDP-N-acetyl-D-mannosamine; UDP-apiose; Chitobiose; D-Galactosamine; GDP-L-galactose; 1,4-beta-D-Xylan; Arabinan; N-Acetylmuramate; L-Fucose 1-phosphate; UDP-alpha-D-galactofuranose; alpha-D-Xylose 1-phosphate; beta-L-Arabinose 1-phosphate; 1-Phospho-alpha-D-galacturonate; N-Acetyl-D-mannosamine 6-phosphate; N-Acetyl-alpha-D-glucosamine 1-phosphate; UDP-N-acetyl-3-(1-carboxyvinyl)-D-glucosamine; D-Glucuronate 1-phosphate; D-Glucosaminide; alpha-D-Glucosamine 1-phosphate; N-Acetyl-D-galactosamine 6-phosphate; D-Galactosamine 6-phosphate; UDP-6-sulfoquinovose; GDP-L-gulose; alpha-D-Arabinopyranose 1-phosphate; N-Acetylmuramic acid 6-phosphate; GDP-D-arabinopyranose; N-Acetyl-alpha-D-galactosamine 1-phosphate; UDP-L-arabinofuranose; 1,6-Anhydro-N-acetyl-beta-muramate; N-Acetylmuramic acid alpha-1-phosphate; alpha-D-Galactosamine 1-phosphate

Modules complete in this genome
* UDP-GlcNAc biosynthesis, prokaryotes, Fru-6P => UDP-GlcNAc (M00909)
* UDP-MurNAc biosynthesis, Fru-6P => UDP-MurNAc (M00995)
* UDP-GlcA/GalA biosynthesis, UDP-Glc => UDP-GlcA => UDP-GalA (M00999)
* GDP-Man biosynthesis, Fru-6P => GDP-Man (M01000)

Related pathways
* Glycolysis / Gluconeogenesis; Pentose and glucuronate interconversions; Fructose and mannose metabolism; Galactose metabolism; Ascorbate and aldarate metabolism; Starch and sucrose metabolism; Streptomycin biosynthesis; Polyketide sugar unit biosynthesis; Acarbose and validamycin biosynthesis; Lipopolysaccharide biosynthesis; Biosynthesis of various nucleotide sugars; Peptidoglycan biosynthesis
